"misc > oxidases - copper, flavone etc;hormone metabolism > abscisic acid > synthesis-degradation
Chlamydomonas reinhardtii, MapMan bin assignment (MapMan 3, JGI v5.5)

Parent bin: "misc > oxidases - copper, flavone etc;hormone metabolism > abscisic acid
Child terms with annotated genes: "misc > oxidases - copper, flavone etc;hormone metabolism > abscisic acid > synthesis-degradation > synthesis (1)

"misc > oxidases - copper, flavone etc;hormone metabolism > abscisic acid > synthesis-degradation > synthesis (1):
CHLRE_12g493700v5
